Adenosylcobalamin biosynthesis in Paenibacillus stellifer

Class: Cofactor biosynthesis. Proteins placed by automatic annotation (unreviewed entries).

Sub-pathway: adenosylcobalamin from cob(II)yrinate a,c-diamide
Step 2 of 7: corrinoid adenosyltransferase (EC 2.5.1.17). Genes: PSTEL_09040 (A0A089LNT2)
  2 cob(II)yrinate a,c diamide + reduced [electron-transfer flavoprotein] + 2 ATP = 2 adenosylcob(III)yrinate a,c-diamide + 2 triphosphate + oxidized [electron-transfer flavoprotein] + 3 H(+) [RHEA:11528]
  2 cob(II)alamin + reduced [electron-transfer flavoprotein] + 2 ATP = 2 adenosylcob(III)alamin + 2 triphosphate + oxidized [electron-transfer flavoprotein] + 3 H(+) [RHEA:28671]
